Betaine biosynthesis via choline pathway in Rhagologus leucostigma

Class: Amine and polyamine biosynthesis. Proteins placed by automatic annotation (unreviewed entries).

Sub-pathway: betaine aldehyde from choline (cytochrome c reductase route)
Step 1 of 1: choline dehydrogenase (EC 1.1.99.1). Genes: Chdh (RHALEU_R09375, A0A7K8C8I0)
  choline + A = betaine aldehyde + AH2 [RHEA:17433]
